# Ribosome - Mycobacterium simiae
KEGG pathway msim03010
Organism: Mycobacterium simiae (Prokaryotes > Bacteria > Actinomycetota > Mycobacterium)
The steps and any description are KEGG's general ones. This genome's genes are matched to them by orthology.
Class: Genetic Information Processing > Translation

Genes:
MSIM_r00020: 23S ribosomal RNA [K01980]
MSIM_r00030: 5S ribosomal RNA [K01985]
rpsA (MSIM_00660): 30S ribosomal protein S1 [K02945]
rpsB (MSIM_06960): 30S ribosomal protein S2 [K02967]
rpsC (MSIM_15920): 30S ribosomal protein S3 [K02982]
rpsD (MSIM_15230): 30S ribosomal protein S4 [K02986]
rpsE (MSIM_15750): 30S ribosomal protein S5 [K02988]
rpsF (MSIM_24170): 30S ribosomal protein S6 [K02990]
rpsG (MSIM_16190): 30S ribosomal protein S7 [K02992]
rpsH (MSIM_15780): 30S ribosomal protein S8 [K02994]
rpsI (MSIM_15070): 30S ribosomal protein S9 [K02996]
rpsJ (MSIM_15990): 30S ribosomal protein S10 [K02946]
rpsK (MSIM_15240): 30S ribosomal protein S11 [K02948]
rpsL (MSIM_16200): 30S ribosomal protein S12 [K02950]
rpsM (MSIM_15250): 30S ribosomal protein S13 [K02952]
rpsZ (MSIM_15790): 30S ribosomal protein S14 type Z [K02954]
rpsN (MSIM_22520): 30S ribosomal protein S14 [K02954]
rpsO (MSIM_05900): 30S ribosomal protein S15 [K02956]
rpsP (MSIM_07400): 30S ribosomal protein S16 [K02959]
rpsQ (MSIM_15890): 30S ribosomal protein S17 [K02961]
rpsR2 (MSIM_22530): 30S ribosomal protein S18 2 [K02963]
rpsR (MSIM_24150): 30S ribosomal protein S18 [K02963]
rpsS (MSIM_15940): 30S ribosomal protein S19 [K02965]
rpsT (MSIM_42230): 30S ribosomal protein S20 [K02968]
rplA (MSIM_16490): 50S ribosomal protein L1 [K02863]
rplB (MSIM_15950): 50S ribosomal protein L2 [K02886]
rplC (MSIM_15980): 50S ribosomal protein L3 [K02906]
rplD (MSIM_15970): 50S ribosomal protein L4 [K02926]
rplE (MSIM_15800): 50S ribosomal protein L5 [K02931]
rplF (MSIM_15770): 50S ribosomal protein L6 [K02933]
rplI (MSIM_24140): 50S ribosomal protein L9 [K02939]
rplJ (MSIM_16350): 50S ribosomal protein L10 [K02864]
rplK (MSIM_16500): 50S ribosomal protein L11 [K02867]
rplL (MSIM_16340): 50S ribosomal protein L7/L12 [K02935]
rplM (MSIM_15080): 50S ribosomal protein L13 [K02871]
rplN (MSIM_15820): 50S ribosomal protein L14 [K02874]
rplO (MSIM_15730): 50S ribosomal protein L15 [K02876]
rplP (MSIM_15910): 50S ribosomal protein L16 [K02878]
MSIM_15210: hypothetical protein [K02879]
rplR (MSIM_15760): 50S ribosomal protein L18 [K02881]
rplS (MSIM_07350): 50S ribosomal protein L19 [K02884]
rplT (MSIM_00350): 50S ribosomal protein L20 [K02887]
rplU (MSIM_41830): 50S ribosomal protein L21 [K02888]
rplV (MSIM_15930): 50S ribosomal protein L22 [K02890]
rplW (MSIM_15960): 50S ribosomal protein L23 [K02892]
rplX (MSIM_15810): 50S ribosomal protein L24 [K02895]
rplY (MSIM_36470): 50S ribosomal protein L25 [K02897]
rpmA (MSIM_41840): 50S ribosomal protein L27 [K02899]
MSIM_08050: 50S ribosomal protein L28 [K02902]
rpmB2 (MSIM_22500): 50S ribosomal protein L28-2 [K02902]
rpmC (MSIM_15900): 50S ribosomal protein L29 [K02904]
rpmD (MSIM_15740): 50S ribosomal protein L30 [K02907]
rpmE (MSIM_39650): 50S ribosomal protein L31 [K02909]
rpmF (MSIM_34910): 50S ribosomal protein L32 [K02911]
rpmG2 (MSIM_16560): 50S ribosomal protein L33 2 [K02913]
rpmG1 (MSIM_22510): 50S ribosomal protein L33 1 [K02913]
rpmH (MSIM_25110): 50S ribosomal protein L34 [K02914]
rpmI (MSIM_00360): 50S ribosomal protein L35 [K02916]
